L-serine biosynthesis in Dictyocaulus viviparus

Class: Amino-acid biosynthesis. Proteins placed by automatic annotation (unreviewed entries).

Sub-pathway: L-serine from 3-phospho-D-glycerate
Step 2 of 3: phosphoserine transaminase (EC 2.6.1.52). Genes: DICVIV_00832 (A0A0D8Y7Y0)
  O-phospho-L-serine + 2-oxoglutarate = 3-phosphooxypyruvate + L-glutamate [RHEA:14329]
  4-(phosphooxy)-L-threonine + 2-oxoglutarate = (R)-3-hydroxy-2-oxo-4-phosphooxybutanoate + L-glutamate [RHEA:16573]

Not placed at a step:
Other members. Genes: DICVIV_09706 (A0A0D8XPH4)
